DNA replication - Pseudomonas lurida
KEGG pathway pfx03030
Organism: Pseudomonas lurida (Prokaryotes > Bacteria > other Gammaproteobacteria > Pseudomonas)
Projected from a reference pathway through KEGG orthologs, so not all of it need apply to this organism.
Class: Genetic Information Processing > Replication and repair

Genes:
* A7318_11275: DNA polymerase III subunit epsilon [K02342; EC 2.7.7.7]
* A7318_24365: DNA polymerase III subunit epsilon [K02342; EC 2.7.7.7]
* A7318_24880: DNA polymerase III subunit epsilon [K02342; EC 2.7.7.7]
* A7318_05650: DNA polymerase III subunit alpha [K02337; EC 2.7.7.7]
* A7318_19595: hypothetical protein [K02343; EC 2.7.7.7]
* A7318_20350: DNA polymerase III subunit delta' [K02341; EC 2.7.7.7]
* A7318_24220: DNA polymerase III subunit delta [K02340; EC 2.7.7.7]
* A7318_04600: DNA polymerase III subunit chi [K02339; EC 2.7.7.7]
* A7318_27400: DNA polymerase III subunit beta [K02338; EC 2.7.7.7]
* A7318_02360: replicative DNA helicase [K02314; EC 5.6.2.3]
* A7318_24705: DNA primase [K02316; EC 2.7.7.101]
* A7318_18265: single-stranded DNA-binding protein [K03111]
* A7318_23690: single-stranded DNA-binding protein [K03111]
* A7318_11280: ribonuclease HI [K03469; EC 3.1.26.4]
* A7318_05645: ribonuclease HII [K03470; EC 3.1.26.4]
* A7318_27785: DNA polymerase I [K02335; EC 2.7.7.7]
* A7318_19650: DNA ligase (NAD(+)) LigA [K01972; EC 6.5.1.2]
* A7318_25250: DNA ligase B [K01972; EC 6.5.1.2]
